Organism: Gossypium hirsutum
Source: MapMan bin assignment (PLAZA 5.0)

Genes assigned to this bin (2):
- Gohir.A05G280400
- Gohir.D05G282200

MapMan bin: Protein biosynthesis > organelle machinery > mitochondrial ribosome > small ribosomal subunit proteome > component mtRPS6
Identifier: 17.7.1.2.5
Parent bin: Protein biosynthesis > organelle machinery > mitochondrial ribosome > small ribosomal subunit proteome
